One subsystem of Alcaligenes sp. CHO6 (Dengtongchu/Genome-metabolic-model), a genome-scale metabolic model of Alcaligenes sp. CHO6: 13 reactions and 17 genes.
The model file names no subsystems; reactions are grouped by the subsystem or pathway that their identifiers have in BiGG, VMH, KEGG or MetaCyc, so a group may be only a fragment of its pathway.

1. Alcohol dehydrogenase (butanol) NADP depnedent, EC 1.1.1.-, 1.1.1.1, 1.1.1.188, 1.1.1.2, 1.1.1.21
   Butanol + NADP+ -> Butanal + H+ + NADPH  (cytosol)

2. Butanol synthase, EC 1.1.1.-
   Butanal + H+ + NADH <-> 1-Butanol + NAD+  (cytosol)
   Genes: WP_003801154.1 or WP_059317650.1 or WP_059317977.1 or WP_301605887.1

3. Butanol synthase (NADPH), EC 1.1.1.-, 1.1.1.1, 1.1.1.188, 1.1.1.2, 1.1.1.21
   Butanal + H+ + NADPH -> 1-Butanol + NADP+  (cytosol)
   Genes: WP_059318038.1

4. 3-HYDROXYBUTYRATE-DEHYDROGENASE-RXN, EC 1.1.1.30
   (R)-3-Hydroxybutanoate + NAD+ <-> Acetoacetate + H+ + NADH  (cytosol)
   Genes: WP_003801083.1 or WP_336579828.1

5. Butyryl-coA reductase (NADH), EC 1.2.1.10, 1.2.1.57, 1.2.1.87
   Butanoyl-CoA + H+ + NADH -> Butanal + CoA + NAD+  (cytosol)
   Genes: WP_131071478.1

6. 3-Hydroxybutanoyl-CoA:NADP+ oxidoreductase, EC 1.1.1.157, 1.1.1.35
   Acetoacetyl-CoA + H+ + NADPH <-> (S)-3-Hydroxybutanoyl-CoA + NADP+  (cytosol)
   Genes: WP_336579920.1

7. HCO3 equilibration reaction, EC 4.2.1.1
   CO2 + H2O <-> H+ + Bicarbonate  (cytosol)
   Genes: WP_003803801.1 (can also be spontaneous)

8. HMGL_2
   Hydroxymethylglutaryl CoA -> Acetoacetate + Acetyl-CoA  (cytosol)
   Genes: WP_003799200.1 or WP_003804995.1 or WP_059317603.1 or WP_131070894.1 or WP_336579921.1 or WP_336580064.1

9. VACOAI_2
   4 H+ + Vinylacetyl-CoA <-> Crotonyl-CoA  (cytosol)

10. Acetoin dehydrogenase, EC 1.1.1.303
   R Acetoin + NAD+ -> Diacetyl + H+ + NADH  (cytosol)

11. ACTD_1
   Diacetyl + NADH + H+ -> R Acetoin + NAD+  (cytosol)
   Genes: WP_003802477.1

12. ARSR
   R Acetoin <-> S-acetoin  (cytosol)

13. SAOR
   Diacetyl + NADH + H+ -> S-acetoin + NAD+  (cytosol)
   Genes: WP_003802477.1

Subsystem: Butanoate metabolism